One subsystem of EMBL GEMs Roseomonas aerilata DSM 19363, a genome-scale metabolic model of Roseomonas aerilata DSM 19363: 13 reactions and 23 genes.
The model file names no subsystems; reactions are grouped by the subsystem or pathway that their identifiers have in BiGG, VMH, KEGG or MetaCyc, so a group may be only a fragment of its pathway.

- L-Aspartate + ATP <=> 4-Phospho-L-aspartate + ADP in the cytosol. Aspartate kinase (EC 2.7.2.4), encoded by WP_043838154.1.
- L-Aspartate 4-semialdehyde + NADP+ + Phosphate <=> 4-Phospho-L-aspartate + H+ + NADPH in the cytosol. Aspartate-semialdehyde dehydrogenase (EC 1.2.1.11), encoded by WP_043830749.1.
- L-Allo-threonine + NADP+ <=> L-2-Amino-3-oxobutanoate + H+ + NADPH in the cytosol. L-allo-threonine dehydrogenase (EC 1.1.1.381), encoded by WP_043830268.1 or WP_043839516.1.
- L-Homoserine + NADP+ <=> L-Aspartate 4-semialdehyde + H+ + NADPH in the cytosol. Homoserine dehydrogenase (NADPH) (EC 1.1.1.3), encoded by WP_043837479.1.
- L-Aspartate 4-semialdehyde + Pyruvate => 2,3-Dihydrodipicolinate + H+ + 2 H2O in the cytosol. Dihydrodipicolinate synthase, encoded by WP_043831137.1 or WP_043834882.1 or WP_043837094.1 or WP_052402791.1 or WP_084697867.1.
- 2,3-Dihydrodipicolinate + H+ + NADPH => NADP+ + 2,3,4,5-Tetrahydrodipicolinate in the cytosol. Dihydrodipicolinate reductase (NADPH) (EC 1.3.1.26), encoded by WP_043835133.1.
- H2O + Succinyl-CoA + 2,3,4,5-Tetrahydrodipicolinate => CoA + N-Succinyl-2-L-amino-6-oxoheptanedioate in the cytosol. Tetrahydrodipicolinate succinylase (EC 2.3.1.117), encoded by WP_043829942.1 or WP_043833152.1.
- 2-Oxoglutarate + N-Succinyl-LL-2,6-diaminoheptanedioate <=> L-Glutamate + N-Succinyl-2-L-amino-6-oxoheptanedioate in the cytosol. Succinyldiaminopimelate transaminase (EC 2.6.1.17), encoded by WP_043837160.1 or WP_043837511.1.
- ATP + L-Homoserine => ADP + H+ + O-Phospho-L-homoserine in the cytosol. Homoserine kinase (EC 2.7.1.39), encoded by WP_043836627.1.
- H2O + O-Phospho-L-homoserine => Phosphate + L-Threonine in the cytosol. Threonine synthase (EC 4.2.3.1), encoded by WP_043830237.1 or WP_043837033.1.
- H2O + N-Succinyl-LL-2,6-diaminoheptanedioate => LL-2,6-Diaminoheptanedioate + Succinate in the cytosol. Succinyl-diaminopimelate desuccinylase (EC 3.5.1.18), encoded by WP_043829568.1 or WP_043830640.1 or WP_043834406.1.
- LL-2,6-Diaminoheptanedioate <=> Meso-2,6-Diaminoheptanedioate in the cytosol. Diaminopimelate epimerase (EC 5.1.1.7), encoded by WP_043836767.1.
- Meso-2,6-Diaminoheptanedioate + H+ => CO2 + L-Lysine in the cytosol. Diaminopimelate decarboxylase (EC 4.1.1.20), encoded by WP_043832699.1.

Genes: WP_043830749.1, WP_043838154.1, WP_043830268.1, WP_043839516.1, WP_043832699.1, WP_043836767.1, WP_043835133.1, WP_043831137.1, WP_043834882.1, WP_043837094.1, WP_052402791.1, WP_084697867.1, WP_043837479.1, WP_043836627.1, WP_043829568.1, WP_043830640.1, WP_043834406.1, WP_043837160.1, WP_043837511.1, WP_043829942.1, WP_043833152.1, WP_043830237.1, WP_043837033.1

Subsystem: Threonine and Lysine Metabolism